# Coenzyme metabolism > NAD/NADP biosynthesis > de-novo pathway

Organism: Malus domestica
Source: MapMan bin assignment (PLAZA 5.0)

Coenzyme metabolism > NAD/NADP biosynthesis > de-novo pathway > aspartate oxidase (2):
- MD09G1032700
- MD17G1034300

Coenzyme metabolism > NAD/NADP biosynthesis > de-novo pathway > quinolinate synthase (2):
MD06G1164800, MD14G1170100

Coenzyme metabolism > NAD/NADP biosynthesis > de-novo pathway > quinolinate phosphoribosyl transferase (1):
- MD16G1029000

Identifier: 7.9.1
Parent bin: Coenzyme metabolism > NAD/NADP biosynthesis
Child terms with annotated genes: Coenzyme metabolism > NAD/NADP biosynthesis > de-novo pathway > aspartate oxidase (2); Coenzyme metabolism > NAD/NADP biosynthesis > de-novo pathway > quinolinate synthase (2); Coenzyme metabolism > NAD/NADP biosynthesis > de-novo pathway > quinolinate phosphoribosyl transferase (1)
